Transport, Inner Membrane in Aquimixticola soesokkakensis CECT 8620
Subsystem of EMBL GEMs Aquimixticola soesokkakensis CECT 8620, a genome-scale metabolic model of Aquimixticola soesokkakensis CECT 8620. It holds 133 reactions and 74 genes.
The model file names no subsystems; reactions are grouped by the subsystem or pathway that their identifiers have in BiGG, VMH, KEGG or MetaCyc, so a group may be only a fragment of its pathway.

reaction | equation | compartment | EC | gene rule | PMID
12PPDRtpp: (R)-Propane-1,2-diol facilitated transport (periplasm) | (R)-Propane-1,2-diol [periplasm] ⇌ (R)-Propane-1,2-diol [cytosol] | several | - | - | -
2AGPE140tipp: 2-Acyl-sn-glycero-3-phosphoethanolamine (n-C14:0) transporter via facilitated diffusion (periplasm) | 2-Acyl-sn-glycero-3-phosphoethanolamine (n-C14:0) [periplasm] → 2-Acyl-sn-glycero-3-phosphoethanolamine (n-C14:0) [cytosol] | several | - | - | -
2AGPE141tipp: 2-Acyl-sn-glycero-3-phosphoethanolamine (n-C14:1) transporter via facilitated diffusion (periplasm) | 2-Acyl-sn-glycero-3-phosphoethanolamine (n-C14:1) [periplasm] → 2-Acyl-sn-glycero-3-phosphoethanolamine (n-C14:1) [cytosol] | several | - | - | -
2AGPE160tipp: 2-Acyl-sn-glycero-3-phosphoethanolamine (n-C16:0) transporter via facilitated diffusion (periplasm) | 2-Acyl-sn-glycero-3-phosphoethanolamine (n-C16:0) [periplasm] → 2-Acyl-sn-glycero-3-phosphoethanolamine (n-C16:0) [cytosol] | several | - | - | -
2AGPE161tipp: 2-Acyl-sn-glycero-3-phosphoethanolamine (n-C16:1) transporter via facilitated diffusion (periplasm) | 2-Acyl-sn-glycero-3-phosphoethanolamine (n-C16:1) [periplasm] → 2-Acyl-sn-glycero-3-phosphoethanolamine (n-C16:1) [cytosol] | several | - | - | -
2AGPE180tipp: 2-Acyl-sn-glycero-3-phosphoethanolamine (n-C18:0) transporter via facilitated diffusion (periplasm) | 2-Acyl-sn-glycero-3-phosphoethanolamine (n-C18:0) [periplasm] → 2-Acyl-sn-glycero-3-phosphoethanolamine (n-C18:0) [cytosol] | several | - | - | -
2AGPE181tipp: 2-Acyl-sn-glycero-3-phosphoethanolamine (n-C18:1) transporter via facilitated diffusion (periplasm) | 2-Acyl-sn-glycero-3-phosphoethanolamine (n-C18:1) [periplasm] → 2-Acyl-sn-glycero-3-phosphoethanolamine (n-C18:1) [cytosol] | several | - | - | -
2DHGLCNkt_tpp: 2DHGLCNkt tpp | H+ [periplasm] + 2-Dehydro-D-gluconate [periplasm] → H+ [cytosol] + 2-Dehydro-D-gluconate [cytosol] | several | - | - | -
3MBt2pp: H+/Isovalerate symport (periplasm) | H+ [periplasm] + 3-Methylbutanoic acid [periplasm] → H+ [cytosol] + 3-Methylbutanoic acid [cytosol] | several | - | WP_085835195.1 | -
3MBt4pp: Na+/Isovalerate symport (periplasm) | Sodium [periplasm] + 3-Methylbutanoic acid [periplasm] → Sodium [cytosol] + 3-Methylbutanoic acid [cytosol] | several | - | WP_085835195.1 | -
4HOXPACt2pp: 4 hydroxyphenylacetate transport in via proton symport periplasm | H+ [periplasm] + 4-Hydroxyphenylacetate [periplasm] → H+ [cytosol] + 4-Hydroxyphenylacetate [cytosol] | several | - | WP_085835464.1 | -
ACt2rpp: Acetate reversible transport via proton symport (periplasm) | Acetate [periplasm] + H+ [periplasm] ⇌ Acetate [cytosol] + H+ [cytosol] | several | - | WP_085835195.1 | -
ACt4pp: Na+/Acetate symport (periplasm) | Acetate [periplasm] + Sodium [periplasm] ⇌ Acetate [cytosol] + Sodium [cytosol] | several | - | WP_085835195.1 | -
ADEt2rpp: Adenine transport via proton symport (reversible) (periplasm) | Adenine [periplasm] + H+ [periplasm] ⇌ Adenine [cytosol] + H+ [cytosol] | several | - | WP_085836486.1 | -
ADNt2pp: Adenosine transport in via proton symport (periplasm) | Adenosine [periplasm] + H+ [periplasm] ⇌ Adenosine [cytosol] + H+ [cytosol] | several | - | - | -
ALAALAabcpp: D-alanyl-D-alanine (DalaDala) transport via ABC system (periplasm) | ATP [cytosol] + H2O [cytosol] + D-Alanyl-D-alanine [periplasm] → ADP [cytosol] + D-Alanyl-D-alanine [cytosol] + H+ [cytosol] + Phosphate [cytosol] | several | - | (WP_085835584.1 and WP_085835586.1 and WP_085835587.1 and WP_085835644.1 and WP_085835645.1) or (WP_085835584.1 and WP_085835586.1 and WP_085835587.1 and WP_085835644.1 and WP_085836442.1) or (WP_085835586.1 and WP_085836444.1 and WP_085837692.1 and WP_085837695.1 and WP_085837696.1) or (WP_085835586.1 and WP_085836670.1 and WP_085837692.1 and WP_085837695.1 and WP_085837696.1) | -
ASO3t4pp: Arsenite transporter via sodium antiport (periplasm) | Arsenite [cytosol] + Sodium [periplasm] → Sodium [cytosol] + Arsenite [periplasm] | several | - | WP_085835651.1 | -
ASPabcpp: L-aspartate transport via ABC system (periplasm) | ATP [cytosol] + H2O [cytosol] + L-Aspartate [periplasm] → ADP [cytosol] + L-Aspartate [cytosol] + H+ [cytosol] + Phosphate [cytosol] | several | 3.6.3.21 | WP_085836959.1 and WP_085836960.1 and WP_085836961.1 and WP_085836962.1 | -
ASPt2pp: L-aspartate transport in via proton symport (periplasm) | L-Aspartate [periplasm] + H+ [periplasm] → L-Aspartate [cytosol] + H+ [cytosol] | several | - | WP_085835321.1 | -
BUTSO3abcpp: Butanesulfonate transport via ABC system (periplasm) | ATP [cytosol] + H2O [cytosol] + Butanesulfonate [periplasm] → ADP [cytosol] + Butanesulfonate [cytosol] + H+ [cytosol] + Phosphate [cytosol] | several | - | - | -
BUTt2rpp: Butyrate transport via proton symport, reversible (periplasm) | Butyrate (n-C4:0) [periplasm] + H+ [periplasm] ⇌ Butyrate (n-C4:0) [cytosol] + H+ [cytosol] | several | - | WP_085835195.1 | -
BUTt4pp: Butyrate transport via sodium symport (periplasm) | Butyrate (n-C4:0) [periplasm] + Sodium [periplasm] → Butyrate (n-C4:0) [cytosol] + Sodium [cytosol] | several | - | WP_085835195.1 | -
BZt1pp: Benzoate transport in via proton symport (periplasm) | H+ [periplasm] + Benzoate [periplasm] → H+ [cytosol] + Benzoate [cytosol] | several | - | WP_085835051.1 | -
CGLYabcpp: L-Cysteinylglycine (Cys-Gly) transport via ABC system (periplasm) | ATP [cytosol] + H2O [cytosol] + Cys-Gly [periplasm] → ADP [cytosol] + Cys-Gly [cytosol] + H+ [cytosol] + Phosphate [cytosol] | several | - | (WP_085835586.1 and WP_085836444.1 and WP_085837692.1 and WP_085837695.1 and WP_085837696.1) or (WP_085835586.1 and WP_085836670.1 and WP_085837692.1 and WP_085837695.1 and WP_085837696.1) | -
CO2tpp: CO2 transporter via diffusion (periplasm) | CO2 [periplasm] ⇌ CO2 [cytosol] | several | - | none (spontaneous) | -
CYTDt2pp: Cytidine transport in via proton symport (periplasm) | Cytidine [periplasm] + H+ [periplasm] ⇌ Cytidine [cytosol] + H+ [cytosol] | several | - | - | -
DALAt2pp: D-alanine transport in via proton symport (periplasm) | D-Alanine [periplasm] + H+ [periplasm] → D-Alanine [cytosol] + H+ [cytosol] | several | - | - | -
DARBt3ipp: D-arabinose transport via proton antiport (periplasm) | H+ [periplasm] + D Arabinose [cytosol] → H+ [cytosol] + D Arabinose [periplasm] | several | - | WP_085834801.1 or WP_085837737.1 | -
DXYLUDtpp: 1-deoxy-d-xyluose transport | H+ [periplasm] + 1-deoxy-D-xylulose [periplasm] → 1-deoxy-D-xylulose [cytosol] + H+ [cytosol] | several | - | - | -
ETHSO3abcpp: Ethanesulfonate transport via ABC system (periplasm) | ATP [cytosol] + H2O [cytosol] + Ethanesulfonate [periplasm] → ADP [cytosol] + Ethanesulfonate [cytosol] + H+ [cytosol] + Phosphate [cytosol] | several | - | - | -
ETOHtrpp: Ethanol reversible transport via diffusion (periplasm) | Ethanol [periplasm] ⇌ Ethanol [cytosol] | several | - | none (spontaneous) | -
FEENTER2tpp: Enterochelin transport2 via ABC system periplasm | ATP [cytosol] + Enterochelin [cytosol] + H2O [cytosol] → ADP [cytosol] + H+ [cytosol] + Phosphate [cytosol] + Enterochelin [periplasm] | several | - | WP_085835347.1 | -
FEENTERtpp: Enterochelin transport (secretion) | Enterochelin [cytosol] + H+ [periplasm] → H+ [cytosol] + Enterochelin [periplasm] | several | - | WP_085835407.1 | -
FERtpp: Ferulate transport via diffusion   periplasm | Ferulate [periplasm] ⇌ Ferulate [cytosol] | several | - | - | -
FOAMtrpp: Formamide transport | Formamide [cytosol] ⇌ Formamide [periplasm] | several | - | - | -
FORtppi: Formate transport via diffusion (cytoplasm to periplasm) | Formate [cytosol] → Formate [periplasm] | several | - | - | -
FUCtpp: L-fucose transport via proton symport (periplasm) | L-Fucose [periplasm] + H+ [periplasm] ⇌ L-Fucose [cytosol] + H+ [cytosol] | several | - | WP_085836915.1 | -
G3PEabcpp: Sn-glycerol-3-phosphoethanolamine transport via ABC system (periplasm) | ATP [cytosol] + H2O [cytosol] + Sn-Glycero-3-phosphoethanolamine [periplasm] → ADP [cytosol] + Sn-Glycero-3-phosphoethanolamine [cytosol] + H+ [cytosol] + Phosphate [cytosol] | several | - | - | -
G3PGabcpp: Sn-glycerol-3-phosphoglycerol transport via ABC system (periplasm) | ATP [cytosol] + H2O [cytosol] + Glycerophosphoglycerol [periplasm] → ADP [cytosol] + Glycerophosphoglycerol [cytosol] + H+ [cytosol] + Phosphate [cytosol] | several | - | - | -
GALabcpp: D-galactose transport via ABC system (periplasm) | ATP [cytosol] + H2O [cytosol] + D-Galactose [periplasm] → ADP [cytosol] + D-Galactose [cytosol] + H+ [cytosol] + Phosphate [cytosol] | several | 3.6.3.17 | WP_085835454.1 and WP_085835596.1 and WP_085837646.1 | -
GALCTNLt2pp: L-galactonate transport via proton symport (periplasm) | L-Galactonate [periplasm] + H+ [periplasm] → L-Galactonate [cytosol] + H+ [cytosol] | several | - | - | -
GALURt2rpp: D-galacturonate transport via proton symport, reversible (periplasm) | D-Galacturonate [periplasm] + H+ [periplasm] ⇌ D-Galacturonate [cytosol] + H+ [cytosol] | several | - | - | -
GLCabcpp: D-glucose transport via ABC system (periplasm) | ATP [cytosol] + H2O [cytosol] + D-Glucose [periplasm] → ADP [cytosol] + D-Glucose [cytosol] + H+ [cytosol] + Phosphate [cytosol] | several | 3.6.3.17 | (WP_085835454.1 and WP_085835596.1 and WP_085837646.1) or (WP_085835510.1 and WP_085835511.1 and WP_085835512.1 and WP_085835513.1) | -
GLCURt2rpp: D-glucuronate transport via proton symport, reversible (periplasm) | D-Glucuronate [periplasm] + H+ [periplasm] ⇌ D-Glucuronate [cytosol] + H+ [cytosol] | several | - | - | -
GLUabcpp: L-glutamate transport via ABC system (periplasm) | ATP [cytosol] + H2O [cytosol] + L-Glutamate [periplasm] → ADP [cytosol] + L-Glutamate [cytosol] + H+ [cytosol] + Phosphate [cytosol] | several | 3.6.3.21 | WP_085836959.1 and WP_085836960.1 and WP_085836961.1 and WP_085836962.1 | -
GLUt2rpp: L-glutamate transport via proton symport, reversible (periplasm) | L-Glutamate [periplasm] + H+ [periplasm] ⇌ L-Glutamate [cytosol] + H+ [cytosol] | several | - | WP_085835321.1 | -
GLYBabcpp: Glycine betaine transport via ABC system (periplasm) | ATP [cytosol] + H2O [cytosol] + Glycine betaine [periplasm] → ADP [cytosol] + Glycine betaine [cytosol] + H+ [cytosol] + Phosphate [cytosol] | several | - | WP_085837165.1 and WP_085837166.1 and WP_085837298.1 | -
GLYC3Pabcpp: Sn-Glycerol 3-phosphate transport via ABC system (periplasm) | ATP [cytosol] + H2O [cytosol] + Glycerol 3-phosphate [periplasm] → ADP [cytosol] + Glycerol 3-phosphate [cytosol] + H+ [cytosol] + Phosphate [cytosol] | several | 3.6.3.20 | - | -
GLYCtpp: Glycerol transport via channel (periplasm) | Glycerol [cytosol] ⇌ Glycerol [periplasm] | several | - | none (spontaneous) | -
GUAt2pp: Guanine transport in via proton symport (periplasm) | Guanine [periplasm] + H+ [periplasm] → Guanine [cytosol] + H+ [cytosol] | several | - | WP_085836486.1 | -
GUAtpp: Guanine transport via diffusion (periplasm) | Guanine [periplasm] ⇌ Guanine [cytosol] | several | - | WP_085836486.1 | -
H2Otpp: H2O transport via diffusion (periplasm) | H2O [periplasm] ⇌ H2O [cytosol] | several | - | none (spontaneous) | -
HEXt2rpp: Hexanoate transport via proton symport, reversible (periplasm) | H+ [periplasm] + Hexanoate (n-C6:0) [periplasm] ⇌ H+ [cytosol] + Hexanoate (n-C6:0) [cytosol] | several | - | - | -
HISabcpp: L-histidine transport via ABC system (periplasm) | ATP [cytosol] + H2O [cytosol] + L-Histidine [periplasm] → ADP [cytosol] + H+ [cytosol] + L-Histidine [cytosol] + Phosphate [cytosol] | several | 3.6.3.21 | (WP_085835560.1 and WP_085837185.1) or (WP_085836959.1 and WP_085836960.1 and WP_085836961.1 and WP_085836962.1) or (WP_085836252.1 and WP_085836253.1 and WP_085836254.1 and WP_085836410.1 and WP_085836411.1) | -
HYXNtpp: Hypoxanthine transport (periplasm) | Hypoxanthine [periplasm] ⇌ Hypoxanthine [cytosol] | several | - | - | -
ILEabcpp: L-isoleucine transport via ABC system (periplasm) | ATP [cytosol] + H2O [cytosol] + L-Isoleucine [periplasm] → ADP [cytosol] + H+ [cytosol] + L-Isoleucine [cytosol] + Phosphate [cytosol] | several | - | WP_085836959.1 and WP_085836960.1 and WP_085836961.1 and WP_085836962.1 | -
ISETACabcpp: Isethionate transport via ABC system (periplasm) | ATP [cytosol] + H2O [cytosol] + Isethionic acid [periplasm] → ADP [cytosol] + H+ [cytosol] + Isethionic acid [cytosol] + Phosphate [cytosol] | several | - | - | -
K2L4Aabcpp: KDO(2)-lipid IV A transport via ABC system (periplasm) | ATP [cytosol] + H2O [cytosol] + KDO(2)-lipid IV(A) [cytosol] → ADP [cytosol] + H+ [cytosol] + Phosphate [cytosol] + KDO(2)-lipid IV(A) [periplasm] | several | - | WP_085835307.1 or WP_085836186.1 | -
LCTSt3ipp: Lactose transport via proton aniport (periplasm) | Lactose [cytosol] + H+ [periplasm] → H+ [cytosol] + Lactose [periplasm] | several | - | WP_066009860.1 or WP_085834801.1 | -
LEUabcpp: L-leucine transport via ABC system (periplasm) | ATP [cytosol] + H2O [cytosol] + L-Leucine [periplasm] → ADP [cytosol] + H+ [cytosol] + L-Leucine [cytosol] + Phosphate [cytosol] | several | - | (WP_085836959.1 and WP_085836960.1 and WP_085836961.1 and WP_085836962.1) or (WP_085836252.1 and WP_085836253.1 and WP_085836254.1 and WP_085836410.1 and WP_085836411.1) | -
MEOHtrpp: Methanol reversible transport via diffusion (periplasm) | Methanol [periplasm] ⇌ Methanol [cytosol] | several | - | none (spontaneous) | -
METabcpp: L-methionine transport via ABC system (periplasm) | ATP [cytosol] + H2O [cytosol] + L-Methionine [periplasm] → ADP [cytosol] + H+ [cytosol] + L-Methionine [cytosol] + Phosphate [cytosol] | several | - | WP_085836959.1 and WP_085836960.1 and WP_085836961.1 and WP_085836962.1 | -
MNt2pp: Manganese (Mn+2) transport in via proton symport (periplasm) | H+ [periplasm] + Mn2+ [periplasm] → H+ [cytosol] + Mn2+ [cytosol] | several | - | WP_085837877.1 | -
MSO3abcpp: Methanesulfonate transport via ABC system (periplasm) | ATP [cytosol] + H2O [cytosol] + Methanesulfonate [periplasm] → ADP [cytosol] + H+ [cytosol] + Methanesulfonate [cytosol] + Phosphate [cytosol] | several | - | - | -
NO3abcpp: Nitrate transport via ABC system (periplasm) | ATP [cytosol] + H2O [cytosol] + Nitrate [periplasm] → ADP [cytosol] + H+ [cytosol] + Nitrate [cytosol] + Phosphate [cytosol] | several | 3.6.3.26 | WP_085836517.1 and WP_085836518.1 and WP_085836520.1 | -
PA120abcpp: Phosphatidate transport via ABC system (n-C12:0, periplasm) | ATP [cytosol] + H2O [cytosol] + 1,2-didodecanoyl-sn-glycerol 3-phosphate [cytosol] → ADP [cytosol] + H+ [cytosol] + Phosphate [cytosol] + 1,2-didodecanoyl-sn-glycerol 3-phosphate [periplasm] | several | - | WP_085835307.1 or WP_085836186.1 | -
PA140abcpp: Phosphatidate transport via ABC system (n-C14:0, periplasm) | ATP [cytosol] + H2O [cytosol] + 1,2-ditetradecanoyl-sn-glycerol 3-phosphate [cytosol] → ADP [cytosol] + H+ [cytosol] + Phosphate [cytosol] + 1,2-ditetradecanoyl-sn-glycerol 3-phosphate [periplasm] | several | - | WP_085835307.1 or WP_085836186.1 | -
PA141abcpp: Phosphatidate transport via ABC system (n-C14:1, periplasm) | ATP [cytosol] + H2O [cytosol] + 1,2-ditetradec-7-enoyl-sn-glycerol 3-phosphate [cytosol] → ADP [cytosol] + H+ [cytosol] + Phosphate [cytosol] + 1,2-ditetradec-7-enoyl-sn-glycerol 3-phosphate [periplasm] | several | - | WP_085835307.1 or WP_085836186.1 | -
PA160abcpp: Phosphatidate transport via ABC system (n-C16:0, periplasm) | ATP [cytosol] + H2O [cytosol] + 1,2-dihexadecanoyl-sn-glycerol 3-phosphate [cytosol] → ADP [cytosol] + H+ [cytosol] + Phosphate [cytosol] + 1,2-dihexadecanoyl-sn-glycerol 3-phosphate [periplasm] | several | - | WP_085835307.1 or WP_085836186.1 | -
PA161abcpp: Phosphatidate transport via ABC system (n-C16:1, periplasm) | ATP [cytosol] + H2O [cytosol] + 1,2-dihexadec-9-enoyl-sn-glycerol 3-phosphate [cytosol] → ADP [cytosol] + H+ [cytosol] + Phosphate [cytosol] + 1,2-dihexadec-9-enoyl-sn-glycerol 3-phosphate [periplasm] | several | - | WP_085835307.1 or WP_085836186.1 | -
PA180abcpp: Phosphatidate transport via ABC system (n-C18:0, periplasm) | ATP [cytosol] + H2O [cytosol] + 1,2-dioctadecanoyl-sn-glycerol 3-phosphate [cytosol] → ADP [cytosol] + H+ [cytosol] + Phosphate [cytosol] + 1,2-dioctadecanoyl-sn-glycerol 3-phosphate [periplasm] | several | - | WP_085835307.1 or WP_085836186.1 | -
PA181abcpp: Phosphatidate transport via ABC system (n-C18:1, periplasm) | ATP [cytosol] + H2O [cytosol] + 1,2-dioctadec-11-enoyl-sn-glycerol 3-phosphate [cytosol] → ADP [cytosol] + H+ [cytosol] + Phosphate [cytosol] + 1,2-dioctadec-11-enoyl-sn-glycerol 3-phosphate [periplasm] | several | - | WP_085835307.1 or WP_085836186.1 | -
PE120abcpp: Phosphatidylethanolamine transport via ABC system (n-C12:0, periplasm) | ATP [cytosol] + H2O [cytosol] + Phosphatidylethanolamine (didodecanoyl, n-C12:0) [cytosol] → ADP [cytosol] + H+ [cytosol] + Phosphate [cytosol] + Phosphatidylethanolamine (didodecanoyl, n-C12:0) [periplasm] | several | - | WP_085834854.1 or WP_085835307.1 or WP_085836186.1 | -
PE140abcpp: Phosphatidylethanolamine transport via ABC system (n-C14:0, periplasm) | ATP [cytosol] + H2O [cytosol] + Phosphatidylethanolamine (ditetradecanoyl, n-C14:0) [cytosol] → ADP [cytosol] + H+ [cytosol] + Phosphate [cytosol] + Phosphatidylethanolamine (ditetradecanoyl, n-C14:0) [periplasm] | several | - | WP_085835307.1 or WP_085836186.1 | -
PE141abcpp: Phosphatidylethanolamine transport via ABC system (n-C14:1, periplasm) | ATP [cytosol] + H2O [cytosol] + Phosphatidylethanolamine (ditetradec-7-enoyl, n-C14:1) [cytosol] → ADP [cytosol] + H+ [cytosol] + Phosphate [cytosol] + Phosphatidylethanolamine (ditetradec-7-enoyl, n-C14:1) [periplasm] | several | - | WP_085835307.1 or WP_085836186.1 | -
PE160abcpp: Phosphatidylethanolamine transport via ABC system (n-C16:0, periplasm) | ATP [cytosol] + H2O [cytosol] + Phosphatidylethanolamine (dihexadecanoyl, n-C16:0) [cytosol] → ADP [cytosol] + H+ [cytosol] + Phosphate [cytosol] + Phosphatidylethanolamine (dihexadecanoyl, n-C16:0) [periplasm] | several | - | WP_085834854.1 or WP_085835307.1 or WP_085836186.1 | -
PE161abcpp: Phosphatidylethanolamine transport via ABC system (n-C16:1, periplasm) | ATP [cytosol] + H2O [cytosol] + Phosphatidylethanolamine (dihexadec-9enoyl, n-C16:1) [cytosol] → ADP [cytosol] + H+ [cytosol] + Phosphate [cytosol] + Phosphatidylethanolamine (dihexadec-9enoyl, n-C16:1) [periplasm] | several | - | WP_085834854.1 or WP_085835307.1 or WP_085836186.1 | -
PE180abcpp: Phosphatidylethanolamine transport via ABC system (n-C18:0, periplasm) | ATP [cytosol] + H2O [cytosol] + Phosphatidylethanolamine (dioctadecanoyl, n-C18:0) [cytosol] → ADP [cytosol] + H+ [cytosol] + Phosphate [cytosol] + Phosphatidylethanolamine (dioctadecanoyl, n-C18:0) [periplasm] | several | - | WP_085834854.1 or WP_085835307.1 or WP_085836186.1 | -
PE181abcpp: Phosphatidylethanolamine transport via ABC system (n-C18:1, periplasm) | ATP [cytosol] + H2O [cytosol] + Phosphatidylethanolamine (dioctadec-11-enoyl, n-C18:1) [cytosol] → ADP [cytosol] + H+ [cytosol] + Phosphate [cytosol] + Phosphatidylethanolamine (dioctadec-11-enoyl, n-C18:1) [periplasm] | several | - | WP_085834854.1 or WP_085835307.1 or WP_085836186.1 | -
PG120abcpp: Phosphatidylglycerol transport via ABC system (n-C12:0, periplasm) | ATP [cytosol] + H2O [cytosol] + Phosphatidylglycerol (didodecanoyl, n-C12:0) [cytosol] → ADP [cytosol] + H+ [cytosol] + Phosphate [cytosol] + Phosphatidylglycerol (didodecanoyl, n-C12:0) [periplasm] | several | - | WP_085835307.1 or WP_085836186.1 | -
PG140abcpp: Phosphatidylglycerol transport via ABC system (n-C14:0, periplasm) | ATP [cytosol] + H2O [cytosol] + Phosphatidylglycerol (ditetradecanoyl, n-C14:0) [cytosol] → ADP [cytosol] + H+ [cytosol] + Phosphate [cytosol] + Phosphatidylglycerol (ditetradecanoyl, n-C14:0) [periplasm] | several | - | WP_085835307.1 or WP_085836186.1 | -
PG141abcpp: Phosphatidylglycerol transport via ABC system (n-C14:1, periplasm) | ATP [cytosol] + H2O [cytosol] + Phosphatidylglycerol (ditetradec-7-enoyl, n-C14:1) [cytosol] → ADP [cytosol] + H+ [cytosol] + Phosphate [cytosol] + Phosphatidylglycerol (ditetradec-7-enoyl, n-C14:1) [periplasm] | several | - | WP_085835307.1 or WP_085836186.1 | -
PG160abcpp: Phosphatidylglycerol transport via ABC system (n-C16:0, periplasm) | ATP [cytosol] + H2O [cytosol] + Phosphatidylglycerol (dihexadecanoyl, n-C16:0) [cytosol] → ADP [cytosol] + H+ [cytosol] + Phosphate [cytosol] + Phosphatidylglycerol (dihexadecanoyl, n-C16:0) [periplasm] | several | - | WP_085835307.1 or WP_085836186.1 | -
PG161abcpp: Phosphatidylglycerol transport via ABC system (n-C16:1, periplasm) | ATP [cytosol] + H2O [cytosol] + Phosphatidylglycerol (dihexadec-9-enoyl, n-C16:1) [cytosol] → ADP [cytosol] + H+ [cytosol] + Phosphate [cytosol] + Phosphatidylglycerol (dihexadec-9-enoyl, n-C16:1) [periplasm] | several | - | WP_085835307.1 or WP_085836186.1 | -
PG180abcpp: Phosphatidylglycerol transport via ABC system (n-C18:0, periplasm) | ATP [cytosol] + H2O [cytosol] + Phosphatidylglycerol (dioctadecanoyl, n-C18:0) [cytosol] → ADP [cytosol] + H+ [cytosol] + Phosphate [cytosol] + Phosphatidylglycerol (dioctadecanoyl, n-C18:0) [periplasm] | several | - | WP_085835307.1 or WP_085836186.1 | -
PG181abcpp: Phosphatidylglycerol transport via ABC system (n-C18:1, periplasm) | ATP [cytosol] + H2O [cytosol] + Phosphatidylglycerol (dioctadec-11-enoyl, n-C18:1) [cytosol] → ADP [cytosol] + H+ [cytosol] + Phosphate [cytosol] + Phosphatidylglycerol (dioctadec-11-enoyl, n-C18:1) [periplasm] | several | - | WP_085835307.1 or WP_085836186.1 | -
PGP120abcpp: Phosphatidylglycerophosphate transport via ABC system (n-C12:0, periplasm) | ATP [cytosol] + H2O [cytosol] + Phosphatidylglycerophosphate (didodecanoyl, n-C12:0) [cytosol] → ADP [cytosol] + H+ [cytosol] + Phosphate [cytosol] + Phosphatidylglycerophosphate (didodecanoyl, n-C12:0) [periplasm] | several | - | WP_085834854.1 or WP_085835307.1 or WP_085836186.1 | -
PGP140abcpp: Phosphatidylglycerophosphate transport via ABC system (n-C14:0, periplasm) | ATP [cytosol] + H2O [cytosol] + Phosphatidylglycerophosphate (ditetradecanoyl, n-C14:0) [cytosol] → ADP [cytosol] + H+ [cytosol] + Phosphate [cytosol] + Phosphatidylglycerophosphate (ditetradecanoyl, n-C14:0) [periplasm] | several | - | WP_085835307.1 or WP_085836186.1 | -
PGP141abcpp: Phosphatidylglycerophosphate transport via ABC system (n-C14:1, periplasm) | ATP [cytosol] + H2O [cytosol] + Phosphatidylglycerophosphate (ditetradec-7-enoyl, n-C14:1) [cytosol] → ADP [cytosol] + H+ [cytosol] + Phosphate [cytosol] + Phosphatidylglycerophosphate (ditetradec-7-enoyl, n-C14:1) [periplasm] | several | - | WP_085835307.1 or WP_085836186.1 | -
PGP160abcpp: Phosphatidylglycerophosphate transport via ABC system (n-C16:0, periplasm) | ATP [cytosol] + H2O [cytosol] + Phosphatidylglycerophosphate (dihexadecanoyl, n-C16:0) [cytosol] → ADP [cytosol] + H+ [cytosol] + Phosphate [cytosol] + Phosphatidylglycerophosphate (dihexadecanoyl, n-C16:0) [periplasm] | several | - | WP_085834854.1 or WP_085835307.1 or WP_085836186.1 | -
PGP161abcpp: Phosphatidylglycerophosphate transport via ABC system (n-C16:1, periplasm) | ATP [cytosol] + H2O [cytosol] + Phosphatidylglycerophosphate (dihexadec-9-enoyl, n-C16:1) [cytosol] → ADP [cytosol] + H+ [cytosol] + Phosphate [cytosol] + Phosphatidylglycerophosphate (dihexadec-9-enoyl, n-C16:1) [periplasm] | several | - | WP_085834854.1 or WP_085835307.1 or WP_085836186.1 | -
PGP180abcpp: Phosphatidylglycerophosphate transport via ABC system (n-C18:0, periplasm) | ATP [cytosol] + H2O [cytosol] + Phosphatidylglycerophosphate (dioctadecanoyl, n-C18:0) [cytosol] → ADP [cytosol] + H+ [cytosol] + Phosphate [cytosol] + Phosphatidylglycerophosphate (dioctadecanoyl, n-C18:0) [periplasm] | several | - | WP_085834854.1 or WP_085835307.1 or WP_085836186.1 | -
PGP181abcpp: Phosphatidylglycerophosphate transport via ABC system (n-C18:1, periplasm) | ATP [cytosol] + H2O [cytosol] + Phosphatidylglycerophosphate (dioctadec-11-enoyl, n-C18:1) [cytosol] → ADP [cytosol] + H+ [cytosol] + Phosphate [cytosol] + Phosphatidylglycerophosphate (dioctadec-11-enoyl, n-C18:1) [periplasm] | several | - | WP_085834854.1 or WP_085835307.1 or WP_085836186.1 | -
PPAt2pp: H+/Propionate symporter (periplasm) | H+ [periplasm] + Propionate (n-C3:0) [periplasm] → H+ [cytosol] + Propionate (n-C3:0) [cytosol] | several | - | WP_085835195.1 | -
PPAt4pp: Na+/Propionate symporter (periplasm) | Sodium [periplasm] + Propionate (n-C3:0) [periplasm] → Sodium [cytosol] + Propionate (n-C3:0) [cytosol] | several | - | WP_085835195.1 | -
PROabcpp: L-proline transport via ABC system (periplasm) | ATP [cytosol] + H2O [cytosol] + L-Proline [periplasm] → ADP [cytosol] + H+ [cytosol] + Phosphate [cytosol] + L-Proline [cytosol] | several | - | (WP_085837165.1 and WP_085837166.1 and WP_085837298.1) or (WP_085836959.1 and WP_085836960.1 and WP_085836961.1 and WP_085836962.1) or (WP_085836252.1 and WP_085836253.1 and WP_085836254.1 and WP_085836410.1 and WP_085836411.1) | -
PROGLYabcpp: L-Prolinylglycine (Pro-Gly) transport via ABC system (periplasm) | ATP [cytosol] + H2O [cytosol] + L-Prolinylglycine [periplasm] → ADP [cytosol] + H+ [cytosol] + Phosphate [cytosol] + L-Prolinylglycine [cytosol] | several | - | (WP_085835586.1 and WP_085836444.1 and WP_085837692.1 and WP_085837695.1 and WP_085837696.1) or (WP_085835586.1 and WP_085836670.1 and WP_085837692.1 and WP_085837695.1 and WP_085837696.1) | -
PTRCabcpp: Putrescine transport via ABC system (periplasm) | ATP [cytosol] + H2O [cytosol] + Putrescine [periplasm] → ADP [cytosol] + H+ [cytosol] + Phosphate [cytosol] + Putrescine [cytosol] | several | 3.6.3.31 | WP_085837233.1 | -
PYRt2rpp: Pyruvate reversible transport via proton symport (periplasm) | H+ [periplasm] + Pyruvate [periplasm] ⇌ H+ [cytosol] + Pyruvate [cytosol] | several | - | WP_085835195.1 | -
PYRt4pp: Pyruvate transport via sodium symport | Sodium [periplasm] + Pyruvate [periplasm] → Sodium [cytosol] + Pyruvate [cytosol] | several | - | WP_085835195.1 | -
QUIN2tpp: Quinate transport (periplasm) | Quinate [periplasm] ⇌ Quinate [cytosol] | several | - | - | -
RIBabcpp: D-ribose transport via ABC system (periplasm) | ATP [cytosol] + H2O [cytosol] + D-Ribose [periplasm] → ADP [cytosol] + H+ [cytosol] + Phosphate [cytosol] + D-Ribose [cytosol] | several | 3.6.3.17 | WP_085835596.1 or (WP_085835454.1 and WP_085835595.1 and WP_085837129.1) or (WP_085835595.1 and WP_085837129.1 and WP_085837714.1) | -
SALCHS4abcpp: Salmochelin S4 transport via ABC system periplasm | ATP [cytosol] + H2O [cytosol] + Salmochelin-S4 [cytosol] → ADP [cytosol] + H+ [cytosol] + Phosphate [cytosol] + Salmochelin-S4 [periplasm] | several | - | WP_085835347.1 | -
SO3abcpp: Sulfite transport via ABC system (periplasm) | ATP [cytosol] + H2O [cytosol] + Sulfite [periplasm] → ADP [cytosol] + H+ [cytosol] + Phosphate [cytosol] + Sulfite [cytosol] | several | - | - | -
SULFACabcpp: Sulfoacetate transport via ABC system (periplasm) | ATP [cytosol] + H2O [cytosol] + Sulfoacetate [periplasm] → ADP [cytosol] + H+ [cytosol] + Phosphate [cytosol] + Sulfoacetate [cytosol] | several | - | - | -
TAURabcpp: Taurine transport via ABC system (periplasm) | ATP [cytosol] + H2O [cytosol] + Taurine [periplasm] → ADP [cytosol] + H+ [cytosol] + Phosphate [cytosol] + Taurine [cytosol] | several | 3.6.3.36 | - | -
TOLtpp: Toluene transport via diffusion | Toluene [periplasm] ⇌ Toluene [cytosol] | several | - | - | -
TYRt2rpp: L-tyrosine reversible transport via proton symport (periplasm) | H+ [periplasm] + L-Tyrosine [periplasm] ⇌ H+ [cytosol] + L-Tyrosine [cytosol] | several | - | WP_085836732.1 | -
UHBZ1t_pp: UHBZ1t LPAREN pp RPAREN | H+ [periplasm] + 4-Hydroxybenzoate [periplasm] ⇌ 4-Hydroxybenzoate [cytosol] + H+ [cytosol] | several | - | - | -
UREAtpp: Urea transport via facilitate diffusion (periplasm) | Urea [periplasm] ⇌ Urea [cytosol] | several | - | - | -
URIt2pp: Uridine transport in via proton symport (periplasm) | H+ [periplasm] + Uridine [periplasm] ⇌ H+ [cytosol] + Uridine [cytosol] | several | - | - | -
VALabcpp: L-valine transport via ABC system (periplasm) | ATP [cytosol] + H2O [cytosol] + L-Valine [periplasm] → ADP [cytosol] + H+ [cytosol] + Phosphate [cytosol] + L-Valine [cytosol] | several | - | WP_085836959.1 and WP_085836960.1 and WP_085836961.1 and WP_085836962.1 | -
VNLNpp: Vanillinproton symport transport | H+ [periplasm] + Vanillin [periplasm] ⇌ H+ [cytosol] + Vanillin [cytosol] | several | - | - | -
XANt2pp: Xanthine transport in via proton symport (periplasm) | H+ [periplasm] + Xanthine [periplasm] → H+ [cytosol] + Xanthine [cytosol] | several | - | WP_085836486.1 | -
XYLUt2pp: L-xylulose transport in via proton symport (periplasm) | H+ [periplasm] + L-Xylulose [periplasm] → H+ [cytosol] + L-Xylulose [cytosol] | several | - | (WP_085835413.1 and WP_085835414.1 and WP_085837676.1) or (WP_085835413.1 and WP_085837272.1 and WP_085837676.1) | -
ARBt2rpp: L-arabinose transport via proton symport (periplasm) | L-Arabinose [periplasm] + H+ [periplasm] ⇌ L-Arabinose [cytosol] + H+ [cytosol] | several | - | - | -
ARBt3ipp: L-arabinose transport via proton antiport (periplasm) | L-Arabinose [cytosol] + H+ [periplasm] → H+ [cytosol] + L-Arabinose [periplasm] | several | - | WP_066009860.1 or WP_085834801.1 | -
ARGabcpp: L-arginine transport via ABC system (periplasm) | ATP [cytosol] + H2O [cytosol] + L-Arginine [periplasm] → ADP [cytosol] + L-Arginine [cytosol] + H+ [cytosol] + Phosphate [cytosol] | several | 3.6.3.21 | (WP_085835560.1 and WP_085837185.1) or (WP_085836959.1 and WP_085836960.1 and WP_085836961.1 and WP_085836962.1) | -
ARGt3pp: L-arginine transport out via proton antiport (cytoplasm to periplasm) | L-Arginine [cytosol] + H+ [periplasm] → H+ [cytosol] + L-Arginine [periplasm] | several | - | WP_085836902.1 | -
ASO4rt2rpp: Arsenate reversible transport via symport (periplasm) | H+ [periplasm] + Arsenate [periplasm] ⇌ Arsenate [cytosol] + H+ [cytosol] | several | - | - | -
ASO4t4pp: Arsenate transporter via sodium antiport (periplasm) | Arsenate [cytosol] + Sodium [periplasm] → Sodium [cytosol] + Arsenate [periplasm] | several | - | WP_085835651.1 | -
CYSabcpp: L-cysteine uptake via ABC system (periplasm) | ATP [cytosol] + H2O [cytosol] + L-Cysteine [periplasm] → ADP [cytosol] + L-Cysteine [cytosol] + H+ [cytosol] + Phosphate [cytosol] | several | 3.6.3.21 | - | -
CYStpp: L-cysteine export via facilitated transport | L-Cysteine [cytosol] → L-Cysteine [periplasm] | several | - | WP_085835322.1 or WP_085835776.1 | -
GTHRDabc2pp: Glutathione export via ABC system (cytoplasm to periplasm) | ATP [cytosol] + Reduced glutathione [cytosol] + H2O [cytosol] → ADP [cytosol] + H+ [cytosol] + Phosphate [cytosol] + Reduced glutathione [periplasm] | several | - | - | -
GTHRDabcpp: Reduced glutathione via ABC system (periplasm) | ATP [cytosol] + H2O [cytosol] + Reduced glutathione [periplasm] → ADP [cytosol] + Reduced glutathione [cytosol] + H+ [cytosol] + Phosphate [cytosol] | several | - | (WP_085836443.1 and WP_085836444.1 and WP_085836445.1 and WP_085836672.1) or (WP_085836444.1 and WP_085836445.1 and WP_085836672.1 and WP_085837694.1) or (WP_085836445.1 and WP_085836672.1 and WP_085837693.1 and WP_085837694.1) | -
INDOLEt2pp: Indole transport via proton symport, irreversible (periplasm) | H+ [cytosol] + Indole [cytosol] → H+ [periplasm] + Indole [periplasm] | several | - | WP_085835907.1 or WP_085836536.1 | -
INDOLEt2rpp: Indole transport via proton symport, reversible (periplasm) | H+ [periplasm] + Indole [periplasm] ⇌ H+ [cytosol] + Indole [cytosol] | several | - | - | -
LYSabcpp: L-lysine transport via ABC system (periplasm) | ATP [cytosol] + H2O [cytosol] + L-Lysine [periplasm] → ADP [cytosol] + H+ [cytosol] + L-Lysine [cytosol] + Phosphate [cytosol] | several | 3.6.3.21 | (WP_085835560.1 and WP_085837185.1) or (WP_085835540.1 and WP_085835560.1 and WP_085835778.1 and WP_085835779.1) | -
LYSt3pp: L-lysine transport out via proton antiport (cytoplasm to periplasm) | L-Lysine [cytosol] + H+ [periplasm] → H+ [cytosol] + L-Lysine [periplasm] | several | - | WP_085836902.1 | -
MELIBt2pp: Melibiose transport in via symport (periplasm) | H+ [periplasm] + Melibiose [periplasm] → H+ [cytosol] + Melibiose [cytosol] | several | - | - | -
MELIBt3ipp: Melibiose transport in via antiport (periplasm) | Melibiose [cytosol] + H+ [periplasm] → H+ [cytosol] + Melibiose [periplasm] | several | - | WP_066009860.1 or WP_085834801.1 | -
THRt2pp: L-threonine efflux transport via proton antiport (periplasm) | L-Threonine [cytosol] + H+ [periplasm] → H+ [cytosol] + L-Threonine [periplasm] | several | - | WP_085837831.1 | -
THRt2rpp: L-threonine reversible transport via proton symport (periplasm) | H+ [periplasm] + L-Threonine [periplasm] ⇌ H+ [cytosol] + L-Threonine [cytosol] | several | - | - | -

Genes: WP_085835195.1, WP_085835464.1, WP_085836486.1, WP_085835584.1, WP_085835586.1, WP_085835587.1, WP_085835644.1, WP_085835645.1, WP_085836442.1, WP_085836444.1, WP_085837692.1, WP_085837695.1, WP_085837696.1, WP_085836670.1, WP_066009860.1, WP_085834801.1, WP_085835560.1, WP_085837185.1, WP_085836959.1, WP_085836960.1, WP_085836961.1, WP_085836962.1, WP_085836902.1, WP_085835651.1, WP_085835321.1, WP_085835051.1, WP_085835322.1, WP_085835776.1, WP_085837737.1, WP_085835347.1, WP_085835407.1, WP_085836915.1, WP_085835454.1, WP_085835596.1, WP_085837646.1, WP_085835510.1, WP_085835511.1, WP_085835512.1, WP_085835513.1, WP_085837165.1, WP_085837166.1, WP_085837298.1, WP_085836443.1, WP_085836445.1, WP_085836672.1, WP_085837694.1, WP_085837693.1, WP_085836252.1, WP_085836253.1, WP_085836254.1, WP_085836410.1, WP_085836411.1, WP_085835907.1, WP_085836536.1, WP_085835307.1, WP_085836186.1, WP_085835540.1, WP_085835778.1, WP_085835779.1, WP_085837877.1, WP_085836517.1, WP_085836518.1, WP_085836520.1, WP_085834854.1, WP_085837233.1, WP_085835595.1, WP_085837129.1, WP_085837714.1, WP_085837831.1, WP_085836732.1, WP_085835413.1, WP_085835414.1, WP_085837676.1, WP_085837272.1